Protein biosynthesis > mRNA quality control > NMD Nonsense-Mediated Decay > SMG1C protein kinase complex > component SMG8
Aquilegia oxysepala, MapMan bin assignment (PLAZA 5.0)

Identifier: 17.3.2.2.2
Parent bin: Protein biosynthesis > mRNA quality control > NMD Nonsense-Mediated Decay > SMG1C protein kinase complex

Genes assigned to this bin (1):
- Aqoxy1G01103
